Organism: Bizionia saleffrena. Proteins placed by automatic annotation (unreviewed entries).

Sub-pathway: protoheme from protoporphyrin-IX
Step 1 of 1: protoporphyrin ferrochelatase (EC 4.98.1.1); coproporphyrin ferrochelatase (EC 4.99.1.9). Genes: hemH (ES676_13745, A0A8H2LF83)
  heme b + 2 H(+) = protoporphyrin IX + Fe(2+) [RHEA:22584]
  Fe-coproporphyrin III + 2 H(+) = coproporphyrin III + Fe(2+) [RHEA:49572]

Pathway: protoheme biosynthesis (porphyrin-containing compound metabolism) in Bizionia saleffrena.
